Valine, leucine, and isoleucine metabolism in Actinomadura chibensis NBRC 106107
Subsystem of EMBL GEMs Actinomadura chibensis NBRC 106107, a genome-scale metabolic model of Actinomadura chibensis NBRC 106107. It holds 19 reactions and 28 genes.
The model file names no subsystems; reactions are grouped by the subsystem or pathway that their identifiers have in BiGG, VMH, KEGG or MetaCyc, so a group may be only a fragment of its pathway.

- H2O + (S)-3-Hydroxyisobutyryl-CoA → CoA + H+ + 3-Hydroxy-2-methylpropanoate in the cytosol. 3-hydroxyisobutyryl-CoA hydrolase (EC 3.1.2.4), encoded by WP_083980847.1.
- NAD+ + 3-Hydroxy-2-methylpropanoate → H+ + NADH + (S)-Methylmalonate semialdehyde in the cytosol. 3-hydroxyisobutyrate dehydrogenase (EC 1.1.1.35), encoded by WP_067887655.1 or WP_083980925.1.
- H+ + 2 Pyruvate → (S)-2-Acetolactate + CO2 in the cytosol. Acetolactate synthase (EC 2.2.1.6), encoded by (WP_067883786.1 and WP_067883787.1) or (WP_067883787.1 and WP_067886087.1) or (WP_067883787.1 and WP_067891869.1).
- O2 + 2 Isobutyryl-CoA → 2 H2O + 2 2-Methylprop-2-enoyl-CoA in the cytosol. Acyl CoA dehydrogenase  isobutyryl CoA (EC 1.3.99.2), encoded by WP_067887472.1 or WP_067890769.1.
- (R)-2,3-Dihydroxy-3-methylbutanoate → 3-Methyl-2-oxobutanoate + H2O in the cytosol. Dihydroxy-acid dehydratase (2,3-dihydroxy-3-methylbutanoate) (EC 4.2.1.9), encoded by WP_067897036.1.
- 3-Methyl-2-oxobutanoate + Acetyl-CoA + H2O → 3-Carboxy-3-hydroxy-4-methylpentanoate + CoA + H+ in the cytosol. 2-isopropylmalate synthase (EC 2.3.3.13), encoded by WP_067883805.1 or WP_067884553.1 or WP_067894813.1.
- 2-Isopropylmaleate + H2O ⇌ 3-Carboxy-3-hydroxy-4-methylpentanoate in the cytosol. 2-isopropylmalate hydratase (EC 4.2.1.33), encoded by (WP_067883873.1 and WP_067884046.1) or (WP_067892800.1 and WP_067892945.1).
- H2O + NAD+ + L-Valine ⇌ 3-Methyl-2-oxobutanoate + H+ + NADH + Ammonium in the cytosol. Valine dehydrogenase (EC 1.4.1.23, 1.4.1.9), encoded by WP_067897419.1.
- 2-Oxoglutarate + L-Valine ⇌ 3-Methyl-2-oxobutanoate + L-Glutamate in the cytosol. Valine transaminase (EC 2.6.1.6), encoded by WP_067883803.1 or WP_067887456.1.
- 2-Oxoglutarate + L-Isoleucine ⇌ (S)-3-Methyl-2-oxopentanoate + L-Glutamate in the cytosol. Isoleucine transaminase (EC 2.6.1.42), encoded by WP_067883803.1 or WP_067887456.1.
- 2-Oxoglutarate + L-Leucine ⇌ 4-Methyl-2-oxopentanoate + L-Glutamate in the cytosol. Leucine transaminase (EC 2.6.1.67), encoded by WP_067883803.1 or WP_067887456.1.
- H2O + L-Leucine + NAD+ ⇌ 4-Methyl-2-oxopentanoate + H+ + NADH + Ammonium in the cytosol. L leucine dehydrogenase (EC 1.4.1.9), encoded by WP_067897419.1.
- 3-Carboxy-2-hydroxy-4-methylpentanoate + NAD+ → 3-Carboxy-4-methyl-2-oxopentanoate + H+ + NADH in the cytosol. 3-isopropylmalate dehydrogenase (EC 1.1.1.85), encoded by WP_067883801.1.
- 3-Carboxy-4-methyl-2-oxopentanoate + H+ → 4-Methyl-2-oxopentanoate + CO2 in the cytosol. 2-Oxo-4-methyl-3-carboxypentanoate decarboxylation (EC 1.1.1.85), spontaneous (no gene).
- 3-Carboxy-2-hydroxy-4-methylpentanoate ⇌ 2-Isopropylmaleate + H2O in the cytosol. 3-isopropylmalate dehydratase (EC 4.2.1.33), encoded by (WP_067883873.1 and WP_067884046.1) or (WP_067892800.1 and WP_067892945.1).
- L-Threonine → 2-Oxobutanoate + Ammonium in the cytosol. L-threonine deaminase (EC 4.3.1.19), encoded by WP_067889605.1 or WP_067896442.1 or WP_067899349.1 or WP_067900149.1 or WP_083980633.1 or WP_083981342.1.
- 2-Oxobutanoate + H+ + Pyruvate → (S)-2-Aceto-2-hydroxybutanoate + CO2 in the cytosol. 2-aceto-2-hydroxybutanoate synthase (EC 2.2.1.6), no gene assigned.
- (S)-2-Aceto-2-hydroxybutanoate + H+ + NADPH ⇌ (R)-2,3-Dihydroxy-3-methylpentanoate + NADP+ in the cytosol. Ketol-acid reductoisomerase (2-Acetolactate) (EC 1.1.1.86), encoded by WP_067883788.1.
- (R)-2,3-Dihydroxy-3-methylpentanoate → (S)-3-Methyl-2-oxopentanoate + H2O in the cytosol. Dihydroxy-acid dehydratase (2,3-dihydroxy-3-methylpentanoate) (EC 4.2.1.9), encoded by WP_067897036.1.